One subsystem of EMBL GEMs Oceanobacillus oncorhynchi Oc5, a genome-scale metabolic model of Oceanobacillus oncorhynchi Oc5: 86 reactions and 13 genes.
The model file names no subsystems; reactions are grouped by the subsystem or pathway that their identifiers have in BiGG, VMH, KEGG or MetaCyc, so a group may be only a fragment of its pathway.

1. Acyl-(acyl carrier protein):phosphate acyltransferase (C12:0)
   Dodecanoyl-ACP (n-C12:0ACP) + H+ + Phosphate => Acyl carrier protein + Dodecanoly-phosphate (n-C12:0)  (cytosol)
   Genes: WP_042535090.1

2. Acyl-phosphate:glycerol-3-phosphate acyltransferase (C12:0)
   Dodecanoly-phosphate (n-C12:0) + Glycerol 3-phosphate => 1-dodecanoyl-sn-glycerol 3-phosphate + H+ + Phosphate  (cytosol)
   Genes: WP_042533808.1

3. 1-tetradecanoyl-sn-glycerol 3-phosphate O-acyltransferase (n-C12:0), EC 2.3.1.51
   1-dodecanoyl-sn-glycerol 3-phosphate + Dodecanoyl-ACP (n-C12:0ACP) => Acyl carrier protein + 1,2-didodecanoyl-sn-glycerol 3-phosphate  (cytosol)

4. CDP-diacylglycerol synthetase (n-C12:0), EC 2.7.7.41
   CTP + H+ + 1,2-didodecanoyl-sn-glycerol 3-phosphate => CDP-1,2-didodecanoylglycerol + Diphosphate  (cytosol)
   Genes: WP_042535357.1

5. Phosphatidylglycerol synthase (n-C12:0), EC 2.7.8.5
   CDP-1,2-didodecanoylglycerol + Glycerol 3-phosphate => CMP + H+ + Phosphatidylglycerophosphate (didodecanoyl, n-C12:0)  (cytosol)

6. Phosphatidylglycerol phosphate phosphatase (n-C14:0), EC 3.1.3.27
   H2O + Phosphatidylglycerophosphate (didodecanoyl, n-C12:0) => Phosphatidylglycerol (didodecanoyl, n-C12:0) + Phosphate  (cytosol)

7. Phosphatidate phosphatase (n-C12:0)
   H2O + 1,2-didodecanoyl-sn-glycerol 3-phosphate => 1,2-Diacyl-sn-glycerol (didodecanoyl, n-C12:0) + Phosphate  (cytosol)

8. Diacylglycerol kinase (n-C12:0)
   1,2-Diacyl-sn-glycerol (didodecanoyl, n-C12:0) + ATP => ADP + H+ + 1,2-didodecanoyl-sn-glycerol 3-phosphate  (cytosol)
   Genes: WP_042533330.1

9. Acyl-(acyl carrier protein):phosphate acyltransferase (C14:0)
   H+ + Myristoyl-ACP (n-C14:0ACP) + Phosphate => Acyl carrier protein + Tetradecanoyl-phosphate (n-C14:0)  (cytosol)
   Genes: WP_042535090.1

10. Acyl-phosphate:glycerol-3-phosphate acyltransferase (C14:0)
   Glycerol 3-phosphate + Tetradecanoyl-phosphate (n-C14:0) => 1-tetradecanoyl-sn-glycerol 3-phosphate + H+ + Phosphate  (cytosol)
   Genes: WP_042533808.1

11. 1-tetradecanoyl-sn-glycerol 3-phosphate O-acyltransferase (n-C14:0), EC 2.3.1.51
   1-tetradecanoyl-sn-glycerol 3-phosphate + Myristoyl-ACP (n-C14:0ACP) => Acyl carrier protein + 1,2-ditetradecanoyl-sn-glycerol 3-phosphate  (cytosol)

12. CDP-diacylglycerol synthetase (n-C14:0), EC 2.7.7.41
   CTP + H+ + 1,2-ditetradecanoyl-sn-glycerol 3-phosphate => CDP-1,2-ditetradecanoylglycerol + Diphosphate  (cytosol)
   Genes: WP_042535357.1

13. Phosphatidylserine syntase (n-C14:0)
   CDP-1,2-ditetradecanoylglycerol + L-Serine => CMP + H+ + Phosphatidylserine (ditetradecanoyl, n-C14:0)  (cytosol)

14. Phosphatidylserine decarboxylase (n-C14:0)
   H+ + Phosphatidylserine (ditetradecanoyl, n-C14:0) => CO2 + Phosphatidylethanolamine (ditetradecanoyl, n-C14:0)  (cytosol)

15. Phosphatidate phosphatase (n-C14:0)
   H2O + 1,2-ditetradecanoyl-sn-glycerol 3-phosphate => 1,2-Diacyl-sn-glycerol (ditetradecanoyl, n-C14:0) + Phosphate  (cytosol)

16. Diacylglycerol kinase (n-C14:0)
   1,2-Diacyl-sn-glycerol (ditetradecanoyl, n-C14:0) + ATP => ADP + H+ + 1,2-ditetradecanoyl-sn-glycerol 3-phosphate  (cytosol)
   Genes: WP_042533330.1

17. Acyl-(acyl carrier protein):phosphate acyltransferase (C14:1)
   H+ + Phosphate + Cis-tetradec-7-enoyl-[acyl-carrier protein] (n-C14:1) => Acyl carrier protein + Tetradecanoyl-phosphate (n-C14:1)  (cytosol)
   Genes: WP_042535090.1

18. Acyl-phosphate:glycerol-3-phosphate acyltransferase (C14:1)
   Glycerol 3-phosphate + Tetradecanoyl-phosphate (n-C14:1) => 1-tetradec-7-enoyl-sn-glycerol 3-phosphate + H+ + Phosphate  (cytosol)
   Genes: WP_042533808.1

19. 1-tetradec-7-enoyl-sn-glycerol 3-phosphate O-acyltransferase (n-C14:1), EC 2.3.1.51
   1-tetradec-7-enoyl-sn-glycerol 3-phosphate + Cis-tetradec-7-enoyl-[acyl-carrier protein] (n-C14:1) => Acyl carrier protein + 1,2-ditetradec-7-enoyl-sn-glycerol 3-phosphate  (cytosol)

20. Acyl-(acyl carrier protein):phosphate acyltransferase (C16:0)
   H+ + Palmitoyl-ACP (n-C16:0ACP) + Phosphate => Acyl carrier protein + Hexadecanoyl-phosphate (n-C16:0)  (cytosol)
   Genes: WP_042535090.1

21. Acyl-phosphate:glycerol-3-phosphate acyltransferase (C16:0)
   Glycerol 3-phosphate + Hexadecanoyl-phosphate (n-C16:0) => 1-hexadecanoyl-sn-glycerol 3-phosphate + H+ + Phosphate  (cytosol)
   Genes: WP_042533808.1

22. 1-hexadecanoyl-sn-glycerol 3-phosphate O-acyltransferase (n-C16:0), EC 2.3.1.51
   1-hexadecanoyl-sn-glycerol 3-phosphate + Palmitoyl-ACP (n-C16:0ACP) => Acyl carrier protein + 1,2-dihexadecanoyl-sn-glycerol 3-phosphate  (cytosol)

23. CDP-diacylglycerol synthetase (n-C16:0), EC 2.7.7.41
   CTP + H+ + 1,2-dihexadecanoyl-sn-glycerol 3-phosphate => CDP-1,2-dihexadecanoylglycerol + Diphosphate  (cytosol)
   Genes: WP_042535357.1

24. Phosphatidylserine syntase (n-C16:0), EC 2.7.8.8
   CDP-1,2-dihexadecanoylglycerol + L-Serine => CMP + H+ + Phosphatidylserine (dihexadecanoyl, n-C16:0)  (cytosol)

25. Phosphatidylserine decarboxylase (n-C16:0), EC 4.1.1.65
   H+ + Phosphatidylserine (dihexadecanoyl, n-C16:0) => CO2 + Phosphatidylethanolamine (dihexadecanoyl, n-C16:0)  (cytosol)

26. Phosphatidate phosphatase (n-C16:0), EC 3.1.3.4
   H2O + 1,2-dihexadecanoyl-sn-glycerol 3-phosphate => 1,2-Diacyl-sn-glycerol (dihexadecanoyl, n-C16:0) + Phosphate  (cytosol)

27. Diacylglycerol kinase (n-C16:0), EC 2.7.1.107
   1,2-Diacyl-sn-glycerol (dihexadecanoyl, n-C16:0) + ATP => ADP + H+ + 1,2-dihexadecanoyl-sn-glycerol 3-phosphate  (cytosol)
   Genes: WP_042533330.1

28. Acyl-(acyl carrier protein):phosphate acyltransferase (C16:1)
   H+ + Cis-hexadec-9-enoyl-[acyl-carrier protein] (n-C16:1) + Phosphate => Acyl carrier protein + Hexadecanoyl-phosphate (n-C16:1)  (cytosol)
   Genes: WP_042535090.1

29. Acyl-phosphate:glycerol-3-phosphate acyltransferase (C16:1)
   Glycerol 3-phosphate + Hexadecanoyl-phosphate (n-C16:1) => 1-hexadec-9-enoyl-sn-glycerol 3-phosphate + H+ + Phosphate  (cytosol)
   Genes: WP_042533808.1

30. 1-hexadec-7-enoyl-sn-glycerol 3-phosphate O-acyltransferase (n-C16:1), EC 2.3.1.51
   1-hexadec-9-enoyl-sn-glycerol 3-phosphate + Cis-hexadec-9-enoyl-[acyl-carrier protein] (n-C16:1) => Acyl carrier protein + 1,2-dihexadec-9-enoyl-sn-glycerol 3-phosphate  (cytosol)

31. Phosphatidate phosphatase (n-C16:1)
   H2O + 1,2-dihexadec-9-enoyl-sn-glycerol 3-phosphate => 1,2-Diacyl-sn-glycerol (dihexadec-9-enoyl, n-C16:1) + Phosphate  (cytosol)

32. Diacylglycerol kinase (n-C16:1)
   1,2-Diacyl-sn-glycerol (dihexadec-9-enoyl, n-C16:1) + ATP => ADP + H+ + 1,2-dihexadec-9-enoyl-sn-glycerol 3-phosphate  (cytosol)
   Genes: WP_042533330.1

33. Acyl-(acyl carrier protein):phosphate acyltransferase (C18:0)
   H+ + Octadecanoyl-ACP (n-C18:0ACP) + Phosphate => Acyl carrier protein + Octadecanoyl-phosphate (n-C18:0)  (cytosol)
   Genes: WP_042535090.1

34. Acyl-phosphate:glycerol-3-phosphate acyltransferase (C18:0)
   Glycerol 3-phosphate + Octadecanoyl-phosphate (n-C18:0) => 1-octadecanoyl-sn-glycerol 3-phosphate + H+ + Phosphate  (cytosol)
   Genes: WP_042533808.1

35. 1-octadecanoyl-sn-glycerol 3-phosphate O-acyltransferase (n-C18:0), EC 2.3.1.51
   1-octadecanoyl-sn-glycerol 3-phosphate + Octadecanoyl-ACP (n-C18:0ACP) => Acyl carrier protein + 1,2-dioctadecanoyl-sn-glycerol 3-phosphate  (cytosol)

36. CDP-diacylglycerol synthetase (n-C18:0), EC 2.7.7.41
   CTP + H+ + 1,2-dioctadecanoyl-sn-glycerol 3-phosphate => CDP-1,2-dioctadecanoylglycerol + Diphosphate  (cytosol)
   Genes: WP_042535357.1

37. Phosphatidylserine syntase (n-C18:0), EC 2.7.8.8
   CDP-1,2-dioctadecanoylglycerol + L-Serine => CMP + H+ + Phosphatidylserine (dioctadecanoyl, n-C18:0)  (cytosol)

38. Phosphatidylserine decarboxylase (n-C18:0), EC 4.1.1.65
   H+ + Phosphatidylserine (dioctadecanoyl, n-C18:0) => CO2 + Phosphatidylethanolamine (dioctadecanoyl, n-C18:0)  (cytosol)

39. Phosphatidate phosphatase (n-C18:0)
   H2O + 1,2-dioctadecanoyl-sn-glycerol 3-phosphate => 1,2-Diacyl-sn-glycerol (dioctadecanoyl, n-C18:0) + Phosphate  (cytosol)

40. Diacylglycerol kinase (n-C18:0)
   1,2-Diacyl-sn-glycerol (dioctadecanoyl, n-C18:0) + ATP => ADP + H+ + 1,2-dioctadecanoyl-sn-glycerol 3-phosphate  (cytosol)
   Genes: WP_042533330.1

41. Acyl-(acyl carrier protein):phosphate acyltransferase (C18:1)
   H+ + Cis-octadec-11-enoyl-[acyl-carrier protein] (n-C18:1) + Phosphate => Acyl carrier protein + Octadecanoyl-phosphate (n-C18:1)  (cytosol)
   Genes: WP_042535090.1

42. Acyl-phosphate:glycerol-3-phosphate acyltransferase (C18:1)
   Glycerol 3-phosphate + Octadecanoyl-phosphate (n-C18:1) => 1-octadec-11-enoyl-sn-glycerol 3-phosphate + H+ + Phosphate  (cytosol)
   Genes: WP_042533808.1

43. 1-octadec-7-enoyl-sn-glycerol 3-phosphate O-acyltransferase (n-C18:1), EC 2.3.1.51
   1-octadec-11-enoyl-sn-glycerol 3-phosphate + Cis-octadec-11-enoyl-[acyl-carrier protein] (n-C18:1) => Acyl carrier protein + 1,2-dioctadec-11-enoyl-sn-glycerol 3-phosphate  (cytosol)

44. Phosphatidate phosphatase (n-C18:1)
   H2O + 1,2-dioctadec-11-enoyl-sn-glycerol 3-phosphate => 1,2-Diacyl-sn-glycerol (dioctadec-11-enoyl, n-C18:1) + Phosphate  (cytosol)

45. Diacylglycerol kinase (n-C18:1)
   1,2-Diacyl-sn-glycerol (dioctadec-11-enoyl, n-C18:1) + ATP => ADP + H+ + 1,2-dioctadec-11-enoyl-sn-glycerol 3-phosphate  (cytosol)
   Genes: WP_042533330.1

46. Aldose reductase (acetol)
   Acetol + H+ + NADH => (R)-Propane-1,2-diol + NAD+  (cytosol)
   Genes: WP_042533033.1

47. Lysophospholipase L2 (2-acylglycerophosphotidate, n-C12:0), EC 3.1.1.5
   2-dodecanoyl-sn-glycerol 3-phosphate + H2O => Dodecanoate (n-C12:0) + Glycerol 3-phosphate + 2 H+  (cytosol)
   Genes: WP_042530434.1

48. 2-acyl-glycerophospho-ethanolamine acyltransferase (n-C12:0)
   2-Acyl-sn-glycero-3-phosphoethanolamine (n-C12:0) + ATP + Dodecanoate (n-C12:0) => AMP + Phosphatidylethanolamine (didodecanoyl, n-C12:0) + Diphosphate  (cytosol)

49. Glycerol-3-phosphate acyltransferase (C12:0), EC 2.3.1.15
   Dodecanoyl-ACP (n-C12:0ACP) + Glycerol 3-phosphate => 1-dodecanoyl-sn-glycerol 3-phosphate + Acyl carrier protein  (cytosol)
   Genes: WP_042535090.1

50. Glycerol-3-phosphate acyltransferase (C14:0), EC 2.3.1.15
   Glycerol 3-phosphate + Myristoyl-ACP (n-C14:0ACP) => 1-tetradecanoyl-sn-glycerol 3-phosphate + Acyl carrier protein  (cytosol)
   Genes: WP_042535090.1

51. Glycerol-3-phosphate acyltransferase (C16:0), EC 2.3.1.15
   Glycerol 3-phosphate + Palmitoyl-ACP (n-C16:0ACP) => 1-hexadecanoyl-sn-glycerol 3-phosphate + Acyl carrier protein  (cytosol)
   Genes: WP_042533808.1 or WP_042535090.1

52. Glycerol-3-phosphate acyltransferase (C16:1), EC 2.3.1.15
   Glycerol 3-phosphate + Cis-hexadec-9-enoyl-[acyl-carrier protein] (n-C16:1) => 1-hexadec-9-enoyl-sn-glycerol 3-phosphate + Acyl carrier protein  (cytosol)
   Genes: WP_042533808.1 or WP_042535090.1

53. Glycerol-3-phosphate acyltransferase (C18:0), EC 2.3.1.15
   Glycerol 3-phosphate + Octadecanoyl-ACP (n-C18:0ACP) => 1-octadecanoyl-sn-glycerol 3-phosphate + Acyl carrier protein  (cytosol)
   Genes: WP_042533808.1 or WP_042535090.1

54. Glycerol-3-phosphate acyltransferase (C18:1), EC 2.3.1.15
   Glycerol 3-phosphate + Cis-octadec-11-enoyl-[acyl-carrier protein] (n-C18:1) => 1-octadec-11-enoyl-sn-glycerol 3-phosphate + Acyl carrier protein  (cytosol)
   Genes: WP_042533808.1 or WP_042535090.1

55. Glycerol-3-phosphate dehydrogenase (NAD), EC 1.1.1.94
   Glycerol 3-phosphate + NAD+ <=> Dihydroxyacetone phosphate + H+ + NADH  (cytosol)
   Genes: WP_042530974.1 or WP_042534169.1

56. Glycerol 3 phosphate dehydrogenase  menaquinone 7
   Glycerol 3-phosphate + Menaquinone 7 => Dihydroxyacetone phosphate + Menaquinol 7  (cytosol)
   Genes: WP_042530258.1

57. Lysophospholipase L2 (2-acylglycerophosphotidate, n-C14:0), EC 3.1.1.5
   2-tetradecanoyl-sn-glycerol 3-phosphate + H2O => Glycerol 3-phosphate + 2 H+ + Tetradecanoate (n-C14:0)  (cytosol)
   Genes: WP_042530434.1

58. Lysophospholipase L2 (2-acylglycerophosphotidate, n-C14:1), EC 3.1.1.5
   2-tetradec-7-enoyl-sn-glycerol 3-phosphate + H2O => Glycerol 3-phosphate + 2 H+ + Tetradecenoate (n-C14:1)  (cytosol)
   Genes: WP_042530434.1

59. 2-acyl-glycerophospho-ethanolamine acyltransferase (n-C14:1)
   2-Acyl-sn-glycero-3-phosphoethanolamine (n-C14:1) + ATP + Tetradecenoate (n-C14:1) => AMP + Phosphatidylethanolamine (ditetradec-7-enoyl, n-C14:1) + Diphosphate  (cytosol)

60. Lysophospholipase L2 (2-acylglycerophosphotidate, n-C16:0), EC 3.1.1.5
   2-hexadecanoyl-sn-glycerol 3-phosphate + H2O => Glycerol 3-phosphate + 2 H+ + Hexadecanoate (n-C16:0)  (cytosol)
   Genes: WP_042530434.1

61. Lysophospholipase L2 (2-acylglycerophosphotidate, n-C16:1)
   2-hexadec-9-enoyl-sn-glycerol 3-phosphate + H2O => Glycerol 3-phosphate + 2 H+ + Hexadecenoate (n-C16:1)  (cytosol)
   Genes: WP_042530434.1

62. 2-acyl-glycerophospho-ethanolamine acyltransferase (n-C16:1)
   2-Acyl-sn-glycero-3-phosphoethanolamine (n-C16:1) + ATP + Hexadecenoate (n-C16:1) => AMP + Phosphatidylethanolamine (dihexadec-9enoyl, n-C16:1) + Diphosphate  (cytosol)

63. Lysophospholipase L2 (2-acylglycerophosphotidate, n-C18:0), EC 3.1.1.5
   2-octadecanoyl-sn-glycerol 3-phosphate + H2O => Glycerol 3-phosphate + 2 H+ + Octadecanoate (n-C18:0)  (cytosol)
   Genes: WP_042530434.1

64. Lysophospholipase L2 (2-acylglycerophosphotidate, n-C18:1)
   2-octadec-11-enoyl-sn-glycerol 3-phosphate + H2O => Glycerol 3-phosphate + 2 H+ + Octadecenoate (n-C18:1)  (cytosol)
   Genes: WP_042530434.1

65. 2-acyl-glycerophospho-ethanolamine acyltransferase (n-C18:1)
   2-Acyl-sn-glycero-3-phosphoethanolamine (n-C18:1) + ATP + Octadecenoate (n-C18:1) => AMP + Phosphatidylethanolamine (dioctadec-11-enoyl, n-C18:1) + Diphosphate  (cytosol)

66. Lysophospholipase L2 (2-acylglycerophosphoethanolamine, n-C14:0)
   2-Acyl-sn-glycero-3-phosphoethanolamine (n-C14:0) + H2O => Sn-Glycero-3-phosphoethanolamine + H+ + Tetradecanoate (n-C14:0)  (cytosol)
   Genes: WP_042530434.1

67. Glycerophosphodiester phosphodiesterase (Glycerophosphoethanolamine), EC 3.1.4.46
   Sn-Glycero-3-phosphoethanolamine + H2O => Ethanolamine + Glycerol 3-phosphate + H+  (cytosol)
   Genes: WP_042529716.1 or WP_042531610.1 or WP_042534265.1

68. Lysophospholipase L2 (2-acylglycerophosphoethanolamine, n-C16:0), EC 3.1.1.5
   2-Acyl-sn-glycero-3-phosphoethanolamine (n-C16:0) + H2O => Sn-Glycero-3-phosphoethanolamine + H+ + Hexadecanoate (n-C16:0)  (cytosol)
   Genes: WP_042530434.1 or WP_042531128.1

69. Lysophospholipase L2 (2-acylglycerophosphoethanolamine, n-C18:0), EC 3.1.1.5
   2-Acyl-sn-glycero-3-phosphoethanolamine (n-C18:0) + H2O => Sn-Glycero-3-phosphoethanolamine + H+ + Octadecanoate (n-C18:0)  (cytosol)
   Genes: WP_042530434.1 or WP_042531128.1

70. Lysophospholipase L2 (2-acylglycerophosphoglycerol, n-C12:0)
   2-Acyl-sn-glycero-3-phosphoglycerol (n-C12:0) + H2O => Dodecanoate (n-C12:0) + Glycerophosphoglycerol + H+  (cytosol)
   Genes: WP_042530434.1

71. Glycerophosphodiester phosphodiesterase (Glycerophosphoglycerol), EC 3.1.4.46
   Glycerophosphoglycerol + H2O => Glycerol + Glycerol 3-phosphate + H+  (cytosol)
   Genes: WP_042529716.1 or WP_042531610.1 or WP_042534265.1

72. Phospholipase A1 (phosphatidate, n-C12:0) (periplasm), EC 3.1.1.32
   H2O + 1,2-didodecanoyl-sn-glycerol 3-phosphate => 2-dodecanoyl-sn-glycerol 3-phosphate + Dodecanoate (n-C12:0)  (periplasm)

73. Phospholipase A1 (phosphatidate, n-C14:0) (periplasm), EC 3.1.1.32
   H2O + 1,2-ditetradecanoyl-sn-glycerol 3-phosphate => 2-tetradecanoyl-sn-glycerol 3-phosphate + Tetradecanoate (n-C14:0)  (periplasm)

74. Phospholipase A1 (phosphatidate, n-C14:1) (periplasm), EC 3.1.1.32
   H2O + 1,2-ditetradec-7-enoyl-sn-glycerol 3-phosphate => 2-tetradec-7-enoyl-sn-glycerol 3-phosphate + Tetradecenoate (n-C14:1)  (periplasm)

75. Phospholipase A1 (phosphatidate, n-C16:0) (periplasm), EC 3.1.1.32
   H2O + 1,2-dihexadecanoyl-sn-glycerol 3-phosphate => 2-hexadecanoyl-sn-glycerol 3-phosphate + Hexadecanoate (n-C16:0)  (periplasm)

76. Phospholipase A1 (phosphatidate, n-C16:1) (periplasm)
   H2O + 1,2-dihexadec-9-enoyl-sn-glycerol 3-phosphate => 2-hexadec-9-enoyl-sn-glycerol 3-phosphate + Hexadecenoate (n-C16:1)  (periplasm)

77. Phospholipase A1 (phosphatidate, n-C18:0) (periplasm), EC 3.1.1.32
   H2O + 1,2-dioctadecanoyl-sn-glycerol 3-phosphate => 2-octadecanoyl-sn-glycerol 3-phosphate + Octadecanoate (n-C18:0)  (periplasm)

78. Phospholipase A1 (phosphatidate, n-C18:1) (periplasm)
   H2O + 1,2-dioctadec-11-enoyl-sn-glycerol 3-phosphate => 2-octadec-11-enoyl-sn-glycerol 3-phosphate + Octadecenoate (n-C18:1)  (periplasm)

79. Phospholipase A1 (phosphatidylethanolamine, n-C12:0) (periplasm)
   H2O + Phosphatidylethanolamine (didodecanoyl, n-C12:0) => 2-Acyl-sn-glycero-3-phosphoethanolamine (n-C12:0) + Dodecanoate (n-C12:0) + H+  (periplasm)

80. Phospholipase A1 (phosphatidylethanolamine, n-C14:0) (periplasm)
   H2O + Phosphatidylethanolamine (ditetradecanoyl, n-C14:0) => 2-Acyl-sn-glycero-3-phosphoethanolamine (n-C14:0) + H+ + Tetradecanoate (n-C14:0)  (periplasm)

81. Phospholipase A1 (phosphatidylethanolamine, n-C14:1) (periplasm)
   H2O + Phosphatidylethanolamine (ditetradec-7-enoyl, n-C14:1) => 2-Acyl-sn-glycero-3-phosphoethanolamine (n-C14:1) + H+ + Tetradecenoate (n-C14:1)  (periplasm)

82. Phospholipase A1 (phosphatidylethanolamine, n-C16:0) (periplasm), EC 3.1.1.32
   H2O + Phosphatidylethanolamine (dihexadecanoyl, n-C16:0) => 2-Acyl-sn-glycero-3-phosphoethanolamine (n-C16:0) + H+ + Hexadecanoate (n-C16:0)  (periplasm)

83. Phospholipase A1 (phosphatidylethanolamine, n-C16:1) (periplasm)
   H2O + Phosphatidylethanolamine (dihexadec-9enoyl, n-C16:1) => 2-Acyl-sn-glycero-3-phosphoethanolamine (n-C16:1) + H+ + Hexadecenoate (n-C16:1)  (periplasm)

84. Phospholipase A1 (phosphatidylethanolamine, n-C18:0) (periplasm), EC 3.1.1.32
   H2O + Phosphatidylethanolamine (dioctadecanoyl, n-C18:0) => 2-Acyl-sn-glycero-3-phosphoethanolamine (n-C18:0) + H+ + Octadecanoate (n-C18:0)  (periplasm)

85. Phospholipase A1 (phosphatidylethanolamine, n-C18:1) (periplasm)
   H2O + Phosphatidylethanolamine (dioctadec-11-enoyl, n-C18:1) => 2-Acyl-sn-glycero-3-phosphoethanolamine (n-C18:1) + H+ + Octadecenoate (n-C18:1)  (periplasm)

86. Phospholipase A1 (phosphatidylglycerol, n-C12:0) (periplasm)
   H2O + Phosphatidylglycerol (didodecanoyl, n-C12:0) => 2-Acyl-sn-glycero-3-phosphoglycerol (n-C12:0) + Dodecanoate (n-C12:0) + H+  (periplasm)

Genes: WP_042535090.1, WP_042533033.1, WP_042533808.1, WP_042533330.1, WP_042535357.1, WP_042530974.1, WP_042534169.1, WP_042530258.1, WP_042529716.1, WP_042531610.1, WP_042534265.1, WP_042530434.1, WP_042531128.1

Subsystem: Glycerophospholipid metabolism